XMP biosynthesis via de novo pathway in Phytophthora rubi

Class: Purine metabolism. Proteins placed by automatic annotation (unreviewed entries).

Sub-pathway: XMP from IMP
Step 1 of 1: IMP dehydrogenase (EC 1.1.1.205). Genes: PR003_g12705 (A0A6A3NJS3)
  IMP + NAD(+) + H2O = XMP + NADH + H(+) [RHEA:11708]
